Pathway: Streptomycin biosynthesis - Shewanella dokdonensis
KEGG pathway sdk00521
Organism: Shewanella dokdonensis (Prokaryotes > Bacteria > other Gammaproteobacteria > Shewanella)
Genes are placed on KEGG's reference pathway by orthology. The organism may not use every step.
Class: Metabolism > Biosynthesis of other secondary metabolites

Streptomycin is an aminocyclitol-aminoglycoside antibiotic produced by Streptomyces griseus. Streptomycin consists of aminocyclitol (streptidine), 6-deoxyhexose (streptose), and N-methyl-L-glucosamine moieties, which are formed by independent biosynthetic pathways. All of the moieties are derived from D-glucose. The streptidine moiety is synthesized via myo-inositol, which is then oxidized at C-1 and transaminated to give scyllo-inosamine. After phosphorylation, the compound is transamidinated by arginine. The same procedure is repeated at the C-3 position. The streptose moiety is made from D-glucose via a dTDP-glucose pathway. The exact biosynthetic route for the N-methyl-L-glucosamine moiety is unknown, though the biosynthetic gene cluster have been proposed.

[dTDP-L-Rha biosynthesis, Glc-1P => dTDP-L-Rha (module M00793, partly present)]
(1) D-Glucose 1-phosphate => dTDP-glucose. dTTP + D-Glucose 1-phosphate <=> Diphosphate + dTDP-glucose (R02328, EC 2.7.7.24). Catalysed by glucose-1-phosphate thymidylyltransferase: rfbA (KHX94_02690).
(2) dTDP-glucose => dTDP-4-oxo-6-deoxy-D-glucose. dTDP-glucose <=> dTDP-4-oxo-6-deoxy-D-glucose + H2O (R06513, EC 4.2.1.46). Catalysed by dTDP-glucose 4,6-dehydratase: rfbB (KHX94_02680).
(3) dTDP-4-oxo-6-deoxy-D-glucose <=> dTDP-4-dehydro-beta-L-rhamnose (R06514, EC 5.1.3.13). Catalysed by dTDP-4-dehydrorhamnose 3,5-epimerase: rfbC (KHX94_02685).
(4) dTDP-4-dehydro-beta-L-rhamnose => dTDP-L-rhamnose. Reaction R02777. No gene is listed for this step.

[Further reactions]
D-Glucose 1-phosphate <=> D-Glucose 6-phosphate (R08639, EC 5.4.2.2). Catalysed by phosphoglucomutase: pgm (KHX94_18415).

[Compounds on the reference map, across all species]
D-Glucose; D-Glucose 6-phosphate; D-Glucose 1-phosphate; myo-Inositol; Streptomycin; dTDP-4-dehydro-beta-L-rhamnose; 2,4,6/3,5-Pentahydroxycyclohexanone; dTDP-glucose; Streptidine 6-phosphate; Streptomycin 6-phosphate; 1-Amino-1-deoxy-scyllo-inositol; Dihydrostreptomycin 6-phosphate; 1-Amino-1-deoxy-scyllo-inositol 4-phosphate; 1-Guanidino-1-deoxy-scyllo-inositol 4-phosphate; 1D-1-Guanidino-3-amino-1,3-dideoxy-scyllo-inositol; dTDP-L-rhamnose; dTDP-L-dihydrostreptose; 1D-myo-Inositol 3-phosphate; 1-Guanidino-1-deoxy-scyllo-inositol; 1D-1-Guanidino-1-deoxy-3-dehydro-scyllo-inositol; O-(1->4)-alpha-L-Dihydrostreptosyl-streptidine 6-phosphate; NDP-N-methyl-L-glucosamine; N1-Amidinostreptamine 6-phosphate; dTDP-4-oxo-6-deoxy-D-glucose

[Related pathways]
Polyketide sugar unit biosynthesis
